Pathway: Longevity regulating pathway - multiple species - Salvelinus namaycush (lake trout)
KEGG pathway snh04213
Organism: Salvelinus namaycush (lake trout) (Eukaryotes > Animals > Fishes > other Teleostei)
Projected from a reference pathway through KEGG orthologs, so not all of it need apply to this organism.
Class: Organismal Systems > Aging

Interactions and regulation (reference wiring, genes placed by orthology):
- Key: -> activation, -| inhibition, => induced expression, =| repressed expression, --- binding, -+- dissociation, ..> indirect effect, -/- lost interaction, ... state change.
- 120044421 [INS] group (120044421 [INS], 120046921 [INS], 120056420 [INS], 120062047 [INS]) -> insrb group (insrb, 120020095 [INSR], 120052701 [INSR], 120056144 [INSR])
- insrb group -> irs1 group (irs1, si:ch73-335l21.1, 120043800 [IRS1], 120049688 [IRS1], si:ch211-284e13.4, 120049809 [IRS2], 120051209 [IRS2])
- irs1 group -> pik3cd group (pik3cd, pik3r3b, 120018079 [PIK3CA_B_D], 120020587 [PIK3CA_B_D], 120028622 [PIK3CA_B_D], 120054876 [PIK3CA_B_D], 120055757 [PIK3CA_B_D], 120020037 [PIK3R1_2_3], 120020698 [PIK3R1_2_3], 120020967 [PIK3R1_2_3], 120025946 [PIK3R1_2_3], 120045060 [PIK3R1_2_3], 120053720 [PIK3R1_2_3], 120055170 [PIK3R1_2_3], 120055801 [PIK3R1_2_3], 120056045 [PIK3R1_2_3])
- pik3cd group -> Phosphatidylinositol-3,4,5-trisphosphate
- Phosphatidylinositol-3,4,5-trisphosphate -> akt2 group (akt2, akt3a, 120019020 [AKT], 120021584 [AKT], 120023179 [AKT], 120023915 [AKT], 120028361 [AKT], 120033010 [AKT], 120057353 [AKT], 120060247 [AKT], 120065545 [AKT])
- akt2 group -> adcy6a group (adcy6a, adcy8, 120020682 [ADCY1], 120054302 [ADCY1], 120055308 [ADCY1], 120022775 [ADCY2], 120027455 [ADCY2], 120019516 [ADCY3], 120031336 [ADCY3], 120048257 [ADCY3], 120057913 [ADCY5], 120063767 [ADCY5], 120059091 [ADCY6], 120061001 [ADCY6], 120061300 [ADCY6], 120024860 [ADCY7], 120048037 [ADCY7], si:ch211-132f19.7, 120017568 [ADCY9], 120032464 [ADCY9], 120044084 [ADCY9])
- akt2 group -| foxo3a/120019121 [FOXO3]/120024512 [FOXO3] (phosphorylation)
- akt2 group -> mtor group (mtor, 120032502 [RAPTOR], 120066011 [RAPTOR], 120034221 [AKT1S1], 120040292 [AKT1S1]) (phosphorylation)
- akt2 group -> prkaa2 group (prkaa2, 120020934 [PRKAA], 120026489 [PRKAA], 120054507 [PRKAA], 120054351 [PRKAB], 120027752 [PRKAG], 120033174 [PRKAG]) (indirect effect)
- adcy6a group -> 3',5'-Cyclic AMP
- 3',5'-Cyclic AMP -> prkacba group (prkacba, 120019042 [PKA], 120020291 [PKA], 120033914 [PKA], 120039714 [PKA], 120055956 [PKA])
- prkacba group -| foxo3a/120019121 [FOXO3]/120024512 [FOXO3] (phosphorylation)
- foxo3a/120019121 [FOXO3]/120024512 [FOXO3] => sod2; cat/120065276 [katE]; 120031083 [ATG5]/120048447 [ATG5]
- prkaa2 group -| mtor group
- mtor group -> 120018156 [RPS6KB] group (120018156 [RPS6KB], 120028826 [RPS6KB], 120034672 [RPS6KB], 120045201 [RPS6KB], 120052805 [RPS6KB], 120057066 [RPS6KB]) (phosphorylation)
- 120031740 [IGF1]/120049944 [IGF1] -> igf1ra/120053452 [IGF1R]
- igf1ra/120053452 [IGF1R] -> kras group (kras, 120054020 [HRAS], 120066370 [HRAS], zgc:55558, 120054052 [KRAS])
- kras group -> pik3cd group
- 120046921 [INS] group (120044421 [INS], 120046921 [INS], 120056420 [INS], 120062047 [INS], 120031740 [IGF1], 120049944 [IGF1]) -> igf1ra/120053452 [IGF1R]
- igf1ra/120053452 [IGF1R] -> si:ch73-335l21.1 group (irs1, si:ch73-335l21.1, 120043800 [IRS1], 120049688 [IRS1], si:ch211-284e13.4); pik3cd group
- si:ch73-335l21.1 group -> pik3cd group
- akt2 group -> mtor/120032502 [RAPTOR]/120066011 [RAPTOR] (phosphorylation)
- foxo3a/120019121 [FOXO3]/120024512 [FOXO3] => sod2/120021629 [SOD1]/120056798 [SOD1]; hspa1b group (hspa1b, 120018166 [HSPA1_6_8], 120028757 [HSPA1_6_8], 120031350 [HSPA1_6_8], 120033976 [HSPA1_6_8], 120033986 [HSPA1_6_8], 120033995 [HSPA1_6_8], 120034006 [HSPA1_6_8], 120034017 [HSPA1_6_8], 120034028 [HSPA1_6_8], 120034038 [HSPA1_6_8], 120034045 [HSPA1_6_8], 120034050 [HSPA1_6_8], 120034057 [HSPA1_6_8], 120035777 [HSPA1_6_8], 120056977 [HSPA1_6_8])
- mtor/120032502 [RAPTOR]/120066011 [RAPTOR] -> 120018156 [RPS6KB] group (phosphorylation)
- 120017513 [SIRT1]/120046452 [SIRT1] -> foxo3a/120019121 [FOXO3]/120024512 [FOXO3]
- prkaa2 group -| mtor/120032502 [RAPTOR]/120066011 [RAPTOR]
- 120019515 [HDAC1_2] group (120019515 [HDAC1_2], 120022818 [HDAC1_2], 120023599 [HDAC1_2], 120027357 [HDAC1_2], 120060279 [HDAC1_2]) -| 120017513 [SIRT1]/120046452 [SIRT1] (indirect effect)
- insrb group -> si:ch73-335l21.1 group; 120018079 [PIK3CA_B_D] group (pik3cd, 120018079 [PIK3CA_B_D], 120020587 [PIK3CA_B_D], 120028622 [PIK3CA_B_D], 120054876 [PIK3CA_B_D], 120055757 [PIK3CA_B_D])
- si:ch73-335l21.1 group -> 120018079 [PIK3CA_B_D] group
- 120018079 [PIK3CA_B_D] group -> Phosphatidylinositol-3,4,5-trisphosphate
- 120018156 [RPS6KB] group -| 120024276 [FOXA2]
- 120024276 [FOXA2] => sod2; cat/120065276 [katE]

Genes:
- 120018079: phosphatidylinositol 4,5-bisphosphate 3-kinase catalytic subunit beta isoform-like isoform X1 [K00922; EC 2.7.1.153]
- 120020587: phosphatidylinositol 4,5-bisphosphate 3-kinase catalytic subunit alpha isoform-like [K00922; EC 2.7.1.153]
- 120028622: phosphatidylinositol 4,5-bisphosphate 3-kinase catalytic subunit beta isoform-like [K00922; EC 2.7.1.153]
- 120054876: phosphatidylinositol 4,5-bisphosphate 3-kinase catalytic subunit alpha isoform [K00922; EC 2.7.1.153]
- 120055757: phosphatidylinositol 4,5-bisphosphate 3-kinase catalytic subunit alpha isoform-like [K00922; EC 2.7.1.153]
- pik3cd (120058910): phosphatidylinositol 4,5-bisphosphate 3-kinase catalytic subunit delta isoform [K00922; EC 2.7.1.153]
- 120020037: phosphatidylinositol 3-kinase regulatory subunit gamma-like [K02649]
- 120020698: phosphatidylinositol 3-kinase regulatory subunit gamma-like [K02649]
- 120020967: phosphatidylinositol 3-kinase regulatory subunit alpha-like isoform X1 [K02649]
- 120025946: phosphatidylinositol 3-kinase regulatory subunit alpha isoform X1 [K02649]
- 120045060: phosphatidylinositol 3-kinase regulatory subunit alpha-like [K02649]
- pik3r3b (120052671): phosphoinositide-3-kinase, regulatory subunit 3b (gamma) isoform X1 [K02649]
- 120053720: phosphatidylinositol 3-kinase regulatory subunit gamma-like [K02649]
- 120055170: phosphatidylinositol 3-kinase regulatory subunit beta-like [K02649]
- 120055801: phosphatidylinositol 3-kinase regulatory subunit gamma-like [K02649]
- 120056045: phosphatidylinositol 3-kinase regulatory subunit gamma-like isoform X1 [K02649]
- 120054020: GTPase HRas-like [K02833]
- 120066370: GTPase HRas [K02833]
- 120018166: heat shock cognate 70 kDa protein-like [K03283]
- 120028757: heat shock cognate 70 kDa protein-like [K03283]
- 120031350: heat shock cognate 70 kDa protein-like [K03283]
- 120033976: heat shock 70 kDa protein [K03283]
- 120033986: heat shock 70 kDa protein [K03283]
- 120033995: heat shock 70 kDa protein-like [K03283]
- 120034006: heat shock 70 kDa protein [K03283]
- 120034017: heat shock 70 kDa protein [K03283]
- 120034028: heat shock 70 kDa protein [K03283]
- 120034038: heat shock 70 kDa protein [K03283]
- 120034045: heat shock 70 kDa protein-like [K03283]
- 120034050: heat shock 70 kDa protein-like [K03283]
- 120034057: heat shock 70 kDa protein-like [K03283]
- 120035777: heat shock 70 kDa protein-like [K03283]
- 120056977: heat shock cognate 70 kDa protein [K03283]
- hspa1b (120061456): heat shock 70 kDa protein 1B [K03283]
- 120065276: catalase-like [K03781; EC 1.11.1.6]
- cat (120066031): catalase [K03781; EC 1.11.1.6]
- 120019042: cAMP-dependent protein kinase catalytic subunit alpha-like isoform X1 [K04345; EC 2.7.11.11]
- 120020291: cAMP-dependent protein kinase catalytic subunit beta-like [K04345; EC 2.7.11.11]
- 120033914: cAMP-dependent protein kinase catalytic subunit alpha [K04345; EC 2.7.11.11]
- 120039714: cAMP-dependent protein kinase catalytic subunit alpha isoform X1 [K04345; EC 2.7.11.11]
- prkacba (120054595): protein kinase, cAMP-dependent, catalytic, beta a isoform X1 [K04345; EC 2.7.11.11]
- 120055956: cAMP-dependent protein kinase catalytic subunit beta [K04345; EC 2.7.11.11]
- akt2 (120018091): RAC-beta serine/threonine-protein kinase isoform X1 [K04456; EC 2.7.11.1]
- 120019020: RAC-alpha serine/threonine-protein kinase-like isoform X1 [K04456; EC 2.7.11.1]
- 120021584: RAC-beta serine/threonine-protein kinase-like [K04456; EC 2.7.11.1]
- 120023179: RAC-alpha serine/threonine-protein kinase-like [K04456; EC 2.7.11.1]
- 120023915: RAC-alpha serine/threonine-protein kinase isoform X1 [K04456; EC 2.7.11.1]
- 120028361: RAC-beta serine/threonine-protein kinase [K04456; EC 2.7.11.1]
- akt3a (120029418): RAC-gamma serine/threonine-protein kinase [K04456; EC 2.7.11.1]
- 120033010: RAC-gamma serine/threonine-protein kinase-like [K04456; EC 2.7.11.1]
- 120057353: RAC-beta serine/threonine-protein kinase-like [K04456; EC 2.7.11.1]
- 120060247: RAC-alpha serine/threonine-protein kinase [K04456; EC 2.7.11.1]
- 120065545: RAC-gamma serine/threonine-protein kinase [K04456; EC 2.7.11.1]
- 120044421: insulin [K04526]
- 120046921: LOW QUALITY PROTEIN: insulin-like [K04526]
- 120056420: insulin-like [K04526]
- 120062047: insulin-like [K04526]
- 120020095: insulin receptor-like [K04527; EC 2.7.10.1]
- 120052701: insulin receptor-like [K04527; EC 2.7.10.1]
- insrb (120055081): insulin receptor b isoform X1 [K04527; EC 2.7.10.1]
- 120056144: insulin receptor-like isoform X1 [K04527; EC 2.7.10.1]
- sod2 (120024531): superoxide dismutase [Mn], mitochondrial [K04564; EC 1.15.1.1]
- 120021629: superoxide dismutase [Cu-Zn]-like [K04565; EC 1.15.1.1]
- 120056798: superoxide dismutase [Cu-Zn] [K04565; EC 1.15.1.1]
- 120018156: ribosomal protein S6 kinase beta-1-like [K04688; EC 2.7.11.1]
- 120028826: ribosomal protein S6 kinase beta-1-like [K04688; EC 2.7.11.1]
- 120034672: ribosomal protein S6 kinase beta-2-like isoform X1 [K04688; EC 2.7.11.1]
- 120045201: ribosomal protein S6 kinase beta-1-like [K04688; EC 2.7.11.1]
- 120052805: ribosomal protein S6 kinase beta-2-like isoform X1 [K04688; EC 2.7.11.1]
- 120057066: ribosomal protein S6 kinase beta-1-like isoform X1 [K04688; EC 2.7.11.1]
- 120053452: insulin-like growth factor 1 receptor [K05087; EC 2.7.10.1]
- igf1ra (120065838): insulin-like growth factor 1a receptor [K05087; EC 2.7.10.1]
- 120031740: insulin-like growth factor I isoform X1 [K05459]
- 120049944: insulin-like growth factor I isoform X1 [K05459]
- 120019515: histone deacetylase 2 [K06067; EC 3.5.1.98]
- 120022818: probable histone deacetylase 1-B isoform X1 [K06067; EC 3.5.1.98]
- 120023599: histone deacetylase 1 isoform X1 [K06067; EC 3.5.1.98]
- 120027357: probable histone deacetylase 1-B [K06067; EC 3.5.1.98]
- 120060279: probable histone deacetylase 1-B isoform X1 [K06067; EC 3.5.1.98]
- 120049809: insulin receptor substrate 2-B-like [K07187]
- 120051209: insulin receptor substrate 2-like [K07187]
- 120020934: 5'-AMP-activated protein kinase catalytic subunit alpha-1-like [K07198; EC 2.7.11.31]
- 120026489: 5'-AMP-activated protein kinase catalytic subunit alpha-1-like [K07198; EC 2.7.11.31]
- prkaa2 (120052562): 5'-AMP-activated protein kinase catalytic subunit alpha-2 [K07198; EC 2.7.11.31]
- 120054507: 5'-AMP-activated protein kinase catalytic subunit alpha-2-like isoform X1 [K07198; EC 2.7.11.31]
- 120054351: 5'-AMP-activated protein kinase subunit beta-1-like [K07199]
- 120027752: 5'-AMP-activated protein kinase subunit gamma-1-like isoform X1 [K07200]
- 120033174: 5'-AMP-activated protein kinase subunit gamma-3-like [K07200]
- mtor (120059396): serine/threonine-protein kinase mTOR isoform X1 [K07203; EC 2.7.11.1]
- 120032502: regulatory-associated protein of mTOR-like [K07204]
- 120066011: regulatory-associated protein of mTOR-like isoform X1 [K07204]
- zgc:55558 (120043786): zgc:55558 [K07827]
- 120054052: GTPase KRas isoform X1 [K07827]
- kras (120066403): GTPase KRas isoform X1 [K07827]
- 120024276: forkhead box protein A2-like [K08035]
- 120020682: adenylate cyclase type 1-like [K08041; EC 4.6.1.1]
- 120054302: adenylate cyclase type 1-like [K08041; EC 4.6.1.1]
- 120055308: adenylate cyclase type 1-like [K08041; EC 4.6.1.1]
- 120022775: adenylate cyclase type 2-like [K08042; EC 4.6.1.1]
- 120027455: adenylate cyclase type 2-like [K08042; EC 4.6.1.1]
- 120019516: LOW QUALITY PROTEIN: adenylate cyclase type 3-like [K08043; EC 4.6.1.1]
- 120031336: adenylate cyclase type 3-like [K08043; EC 4.6.1.1]
- 120048257: adenylate cyclase type 3-like [K08043; EC 4.6.1.1]
- 120057913: LOW QUALITY PROTEIN: adenylate cyclase type 5-like [K08045; EC 4.6.1.1]
- 120063767: adenylate cyclase type 5-like [K08045; EC 4.6.1.1]
- 120059091: adenylate cyclase type 6-like isoform X1 [K08046; EC 4.6.1.1]
- adcy6a (120059480): adenylate cyclase type 6 isoform X1 [K08046; EC 4.6.1.1]
- 120061001: adenylate cyclase type 6-like [K08046; EC 4.6.1.1]
- 120061300: adenylate cyclase type 6-like [K08046; EC 4.6.1.1]
- 120024860: adenylate cyclase type 2-like [K08047; EC 4.6.1.1]
- 120048037: adenylate cyclase type 2-like [K08047; EC 4.6.1.1]
- si:ch211-132f19.7 (120022998): adenylate cyclase type 8 [K08048; EC 4.6.1.1]
- adcy8 (120056232): adenylate cyclase type 8 [K08048; EC 4.6.1.1]
- 120017568: adenylate cyclase type 9-like [K08049; EC 4.6.1.1]
- 120032464: adenylate cyclase type 9-like [K08049; EC 4.6.1.1]
- 120044084: adenylate cyclase type 9-like [K08049; EC 4.6.1.1]
- 120031083: autophagy protein 5-like [K08339]
- 120048447: autophagy protein 5-like [K08339]
- 120019121: forkhead box protein O3-like [K09408]
- foxo3a (120023718): forkhead box protein O3a [K09408]
- 120024512: forkhead box protein O3-like [K09408]
- 120017513: NAD-dependent protein deacetylase sirtuin-1-like [K11411; EC 2.3.1.286]
- 120046452: NAD-dependent protein deacetylase sirtuin-1-like isoform X1 [K11411; EC 2.3.1.286]
- irs1 (120028247): insulin receptor substrate 1-B isoform X1 [K16172]
- si:ch73-335l21.1 (120030427): insulin receptor substrate 1-B [K16172]
- 120043800: insulin receptor substrate 1-B-like [K16172]
- 120049688: insulin receptor substrate 1-B-like [K16172]
- si:ch211-284e13.4 (120057482): insulin receptor substrate 1-B [K16172]
- 120034221: uncharacterized protein LOC120034221 isoform X1 [K16184]
- 120040292: uncharacterized protein LOC120040292 [K16184]
